L-threonine biosynthesis in Lysobacter concretionis Ko07 = DSM 16239

Class: Amino-acid biosynthesis. Proteins placed by automatic annotation (unreviewed entries).

Sub-pathway: L-threonine from L-aspartate
Step 2 of 5: aspartate-semialdehyde dehydrogenase (EC 1.2.1.11). Genes: asd (N792_06515, A0A0A0EP20)
  L-aspartate 4-semialdehyde + phosphate + NADP(+) = 4-phospho-L-aspartate + NADPH + H(+) [RHEA:24284]
Step 3 of 5: homoserine dehydrogenase (EC 1.1.1.3). Genes: N792_09865 (A0A0A0EME3)
  L-homoserine + NAD(+) = L-aspartate 4-semialdehyde + NADH + H(+) [RHEA:15757]
  L-homoserine + NADP(+) = L-aspartate 4-semialdehyde + NADPH + H(+) [RHEA:15761]
Step 4 of 5: homoserine kinase (EC 2.7.1.39). Genes: thrB (N792_02795, A0A0A0EP05)
  L-homoserine + ATP = O-phospho-L-homoserine + ADP + H(+) [RHEA:13985]

Not placed at a step:
Other members. Genes: N792_13245 (A0A0A0EL44)
